# Thhalv10018189m.g targets

Organism: Eutrema salsugineum
Source: PlantRegMap
Method: promoter motif matches that lie in conserved elements or pass the FunTFBS conservation filter

Targets with a functional binding site (FunTFBS) (6):
Thhalv10029417m.g, Thhalv10010169m.g, Thhalv10006960m.g, Thhalv10018916m.g, Thhalv10005469m.g, Thhalv10001671m.g

Targets with a motif in a conserved element (37):
Thhalv10000937m.g, Thhalv10001658m.g, Thhalv10003974m.g, Thhalv10003985m.g, Thhalv10004414m.g, Thhalv10004510m.g, Thhalv10004518m.g, Thhalv10005780m.g, Thhalv10006624m.g, Thhalv10007182m.g, Thhalv10007207m.g, Thhalv10008820m.g, Thhalv10008914m.g, Thhalv10009218m.g, Thhalv10009669m.g, Thhalv10010708m.g, Thhalv10012337m.g, Thhalv10012967m.g, Thhalv10013950m.g, Thhalv10014018m.g, Thhalv10014849m.g, Thhalv10016325m.g, Thhalv10017425m.g, Thhalv10017526m.g, Thhalv10017556m.g,
Thhalv10017932m.g, Thhalv10017947m.g, Thhalv10018540m.g, Thhalv10018610m.g, Thhalv10020088m.g, Thhalv10020358m.g, Thhalv10020599m.g, Thhalv10020861m.g, Thhalv10022088m.g, Thhalv10023644m.g, Thhalv10025739m.g, Thhalv10026117m.g
